A KEGG organism pathway
Organism: Woeseia oceani (Prokaryotes > Bacteria > other Gammaproteobacteria > Woeseia)
Genes are placed on KEGG's reference pathway by orthology. The organism may not use every step.

[Reactions]
  UDP-N-acetyl-alpha-D-glucosamine => UDP-N-acetyl-3-(1-carboxyvinyl)-D-glucosamine. Phosphoenolpyruvate + UDP-N-acetyl-alpha-D-glucosamine <=> UDP-N-acetyl-3-(1-carboxyvinyl)-D-glucosamine + Orthophosphate (R00660, EC 2.5.1.7). Catalysed by UDP-N-acetylglucosamine 1-carboxyvinyltransferase: BA177_01840.
  UDP-N-acetyl-3-(1-carboxyvinyl)-D-glucosamine => UDP-N-acetylmuramate. UDP-N-acetylmuramate + NAD+ <=> UDP-N-acetyl-3-(1-carboxyvinyl)-D-glucosamine + NADH + H+ (R03191, EC 1.3.1.98). Catalysed by UDP-N-acetylmuramate dehydrogenase: BA177_14150.
  UDP-N-acetylmuramate => UDP-N-acetylmuramoyl-L-alanine. ATP + UDP-N-acetylmuramate + L-Alanine <=> ADP + Orthophosphate + UDP-N-acetylmuramoyl-L-alanine (R03193, EC 6.3.2.8). Catalysed by UDP-N-acetylmuramate--alanine ligase: BA177_14155.
  UDP-N-acetylmuramoyl-L-alanine => UDP-N-acetylmuramoyl-L-alanyl-D-glutamate. ATP + UDP-N-acetylmuramoyl-L-alanine + D-Glutamate <=> ADP + Orthophosphate + UDP-N-acetylmuramoyl-L-alanyl-D-glutamate (R02783, EC 6.3.2.9). Catalysed by UDP-N-acetylmuramoylalanine--D-glutamate ligase: BA177_14170.
  UDP-N-acetylmuramoyl-L-alanyl-gamma-D-glutamyl-L-lysine + D-Alanyl-D-alanine => UDPMurNAc(oyl-L-Ala-D-gamma-Glu-L-Lys-D-Ala-D-Ala). ATP + UDP-N-acetylmuramoyl-L-alanyl-gamma-D-glutamyl-L-lysine + D-Alanyl-D-alanine <=> ADP + Orthophosphate + UDPMurNAc(oyl-L-Ala-D-gamma-Glu-L-Lys-D-Ala-D-Ala) (R04573, EC 6.3.2.10). Catalysed by UDP-N-acetylmuramoyl-tripeptide--D-alanyl-D-alanine ligase: BA177_14180.
  UDPMurNAc(oyl-L-Ala-D-gamma-Glu-L-Lys-D-Ala-D-Ala) + di-trans,poly-cis-Undecaprenyl phosphate => MurAc(oyl-L-Ala-D-gamma-Glu-L-Lys-D-Ala-D-Ala)-diphospho-undecaprenol. UDPMurNAc(oyl-L-Ala-D-gamma-Glu-L-Lys-D-Ala-D-Ala) + di-trans,poly-cis-Undecaprenyl phosphate <=> UMP + MurAc(oyl-L-Ala-D-gamma-Glu-L-Lys-D-Ala-D-Ala)-diphospho-undecaprenol (R05629, EC 2.7.8.13). Catalysed by phospho-N-acetylmuramoyl-pentapeptide-transferase: BA177_14175.
  MurAc(oyl-L-Ala-D-gamma-Glu-L-Lys-D-Ala-D-Ala)-diphospho-undecaprenol => Undecaprenyl-diphospho-N-acetylmuramoyl-(N-acetylglucosamine)-L-alanyl-gamma-D-glutamyl-L-lysyl-D-alanyl-D-alanine. MurAc(oyl-L-Ala-D-gamma-Glu-L-Lys-D-Ala-D-Ala)-diphospho-undecaprenol + UDP-N-acetyl-alpha-D-glucosamine <=> Undecaprenyl-diphospho-N-acetylmuramoyl-(N-acetylglucosamine)-L-alanyl-gamma-D-glutamyl-L-lysyl-D-alanyl-D-alanine + UDP (R05662, EC 2.4.1.227). Catalysed by UDP-N-acetylglucosamine--N-acetylmuramyl-(pentapeptide) pyrophosphoryl-undecaprenol N-acetylglucosamine transferase: BA177_14160.
  UDP-N-acetylmuramoyl-L-alanyl-D-glutamate => UDP-N-acetylmuramoyl-L-alanyl-gamma-D-glutamyl-meso-2,6-diaminopimelate. ATP + UDP-N-acetylmuramoyl-L-alanyl-D-glutamate + meso-2,6-Diaminoheptanedioate <=> ADP + Orthophosphate + UDP-N-acetylmuramoyl-L-alanyl-gamma-D-glutamyl-meso-2,6-diaminopimelate (R02788, EC 6.3.2.13). Catalysed by UDP-N-acetylmuramoyl-L-alanyl-D-glutamate--2,6-diaminopimelate ligase: BA177_14185.
  UDP-N-acetylmuramoyl-L-alanyl-gamma-D-glutamyl-meso-2,6-diaminopimelate + D-Alanyl-D-alanine => UDP-N-acetylmuramoyl-L-alanyl-D-glutamyl-6-carboxy-L-lysyl-D-alanyl-D-alanine. ATP + UDP-N-acetylmuramoyl-L-alanyl-gamma-D-glutamyl-meso-2,6-diaminopimelate + D-Alanyl-D-alanine <=> ADP + Orthophosphate + UDP-N-acetylmuramoyl-L-alanyl-D-glutamyl-6-carboxy-L-lysyl-D-alanyl-D-alanine (R04617, EC 6.3.2.10). Catalysed by UDP-N-acetylmuramoyl-tripeptide--D-alanyl-D-alanine ligase: BA177_14180.
  UDP-N-acetylmuramoyl-L-alanyl-D-glutamyl-6-carboxy-L-lysyl-D-alanyl-D-alanine + di-trans,poly-cis-Undecaprenyl phosphate => Undecaprenyl-diphospho-N-acetylmuramoyl-L-alanyl-D-glutamyl-meso-2,6-diaminopimeloyl-D-alanyl-D-alanine. UDP-N-acetylmuramoyl-L-alanyl-D-glutamyl-6-carboxy-L-lysyl-D-alanyl-D-alanine + di-trans,poly-cis-Undecaprenyl phosphate <=> UMP + Undecaprenyl-diphospho-N-acetylmuramoyl-L-alanyl-D-glutamyl-meso-2,6-diaminopimeloyl-D-alanyl-D-alanine (R05630, EC 2.7.8.13). Catalysed by phospho-N-acetylmuramoyl-pentapeptide-transferase: BA177_14175.
  Undecaprenyl-diphospho-N-acetylmuramoyl-L-alanyl-D-glutamyl-meso-2,6-diaminopimeloyl-D-alanyl-D-alanine => Undecaprenyl-diphospho-N-acetylmuramoyl-(N-acetylglucosamine)-L-alanyl-D-glutamyl-meso-2,6-diaminopimeloyl-D-alanyl-D-alanine. Undecaprenyl-diphospho-N-acetylmuramoyl-L-alanyl-D-glutamyl-meso-2,6-diaminopimeloyl-D-alanyl-D-alanine + UDP-N-acetyl-alpha-D-glucosamine <=> Undecaprenyl-diphospho-N-acetylmuramoyl-(N-acetylglucosamine)-L-alanyl-D-glutamyl-meso-2,6-diaminopimeloyl-D-alanyl-D-alanine + UDP (R05032, EC 2.4.1.227). Catalysed by UDP-N-acetylglucosamine--N-acetylmuramyl-(pentapeptide) pyrophosphoryl-undecaprenol N-acetylglucosamine transferase: BA177_14160.
  UDP-N-acetyl-3-(1-carboxyvinyl)-D-glucosamine => UDP-N-acetylmuramate. UDP-N-acetylmuramate + NADP+ <=> UDP-N-acetyl-3-(1-carboxyvinyl)-D-glucosamine + NADPH + H+ (R03192, EC 1.3.1.98). Catalysed by UDP-N-acetylmuramate dehydrogenase: BA177_14150.
  D-Alanine <=> D-Alanyl-D-alanine. ATP + 2 D-Alanine <=> ADP + Orthophosphate + D-Alanyl-D-alanine (R01150, EC 6.3.2.4). Catalysed by D-alanine-D-alanine ligase: BA177_01545, BA177_14145.
  trans,trans-Farnesyl diphosphate => di-trans,poly-cis-Undecaprenyl diphosphate. trans,trans-Farnesyl diphosphate + 8 Isopentenyl diphosphate <=> di-trans,poly-cis-Undecaprenyl diphosphate + 8 Diphosphate (R06447, EC 2.5.1.31). Catalysed by undecaprenyl diphosphate synthase: BA177_07575.
  di-trans,poly-cis-Undecaprenyl diphosphate => di-trans,poly-cis-Undecaprenyl phosphate. di-trans,poly-cis-Undecaprenyl diphosphate + H2O <=> di-trans,poly-cis-Undecaprenyl phosphate + Orthophosphate (R05627, EC 3.6.1.27). Catalysed by undecaprenyl-diphosphatase: BA177_14505; undecaprenyl-diphosphatase: BA177_12170.

[Other genes on the map]
  BA177_14930: monofunctional biosynthetic peptidoglycan transglycosylase [K03814; EC 2.4.99.28]
  BA177_17915: hypothetical protein [K05366; EC 2.4.99.28, 3.4.16.4]
  BA177_11630: penicillin-binding protein 1B [K05365; EC 2.4.99.28, 3.4.16.4]
  BA177_12605: penicillin-binding protein 2 [K05515; EC 3.4.16.4]
  BA177_14190: cell division protein [K03587; EC 3.4.16.4]
  BA177_12625: serine-type D-Ala-D-Ala carboxypeptidase [K07258; EC 3.4.16.4]
  BA177_03010: D-alanyl-D-alanine carboxypeptidase/D-alanyl-D-alanine-endopeptidase [K07259; EC 3.4.16.4, 3.4.21.-]
  BA177_04800: hypothetical protein [K07260; EC 3.4.17.14]

The pathway described above: Peptidoglycan biosynthesis - Woeseia oceani
KEGG pathway woc00550
Class: Metabolism > Glycan biosynthesis and metabolism
